Pyruvate metabolism in Thiothrix nivea DSM 5205
Subsystem of EMBL GEMs Thiothrix nivea DSM 5205, a genome-scale metabolic model of Thiothrix nivea DSM 5205. It holds 11 reactions and 11 genes.
The model file names no subsystems; reactions are grouped by the subsystem or pathway that their identifiers have in BiGG, VMH, KEGG or MetaCyc, so a group may be only a fragment of its pathway.

1. Acetate kinase, EC 2.7.2.15
   Acetate + ATP ⇌ Acetyl phosphate + ADP  (cytosol)
   Genes: WP_002708993.1 or WP_002710361.1

2. Phosphotransacetylase, EC 2.3.1.8
   Acetyl-CoA + Phosphate ⇌ Acetyl phosphate + Coenzyme A  (cytosol)
   Genes: WP_002710360.1

3. Acetyl-CoA synthetase, EC 6.2.1.1
   Acetate + ATP + Coenzyme A → Acetyl-CoA + AMP + Diphosphate  (cytosol)
   Genes: WP_002708245.1

4. Acetaldehyde dehydrogenase (acetylating), EC 1.2.1.10
   Acetaldehyde + Coenzyme A + Nicotinamide adenine dinucleotide ⇌ Acetyl-CoA + H+ + Nicotinamide adenine dinucleotide - reduced  (cytosol)
   Genes: WP_002710624.1

5. (S)-Malate:(acceptor) oxidoreductase, EC 1.1.5.4
   Flavin adenine dinucleotide oxidized + L-Malate → Flavin adenine dinucleotide reduced + Oxaloacetate  (cytosol)
   Genes: WP_002709924.1

6. Oxaloacetate decarboxylase, EC 4.1.1.3
   H+ + Oxaloacetate → CO2 + Pyruvate  (cytosol)
   Genes: WP_002710203.1

7. D-lactate dehydrogenase, EC 1.1.1.28
   D-Lactate + Nicotinamide adenine dinucleotide ⇌ H+ + Nicotinamide adenine dinucleotide - reduced + Pyruvate  (cytosol)
   Genes: WP_002710678.1

8. Pyruvate synthase
   Coenzyme A + 2 Flavodoxin semi oxidized + Pyruvate → Acetyl-CoA + CO2 + 2 Flavodoxin reduced + H+  (cytosol)
   Genes: WP_002709131.1

9. D-Lactaldehyde NAD+ oxidoreductase (glutathione-formylating)
   Reduced glutathione + D-Lactaldehyde + Nicotinamide adenine dinucleotide ⇌ H+ + (R)-S-Lactoylglutathione + Nicotinamide adenine dinucleotide - reduced  (cytosol)
   Genes: WP_002706886.1

10. Alcohol dehydrogenase  reverse rxn  acetaldehyde   ethanol, EC 1.1.1.71
   Acetaldehyde + H+ + Nicotinamide adenine dinucleotide - reduced → Ethanol + Nicotinamide adenine dinucleotide  (cytosol)
   Genes: WP_002710496.1

11. Alcohol dehydrogenase (ethanol), EC 1.1.1.71
   Ethanol + Nicotinamide adenine dinucleotide ⇌ Acetaldehyde + H+ + Nicotinamide adenine dinucleotide - reduced  (cytosol)
   Genes: WP_002706886.1 or WP_002710496.1